EMBL GEMs Azospirillum halopraeferens DSM 3675: Energy Metabolism
Organism: Azospirillum halopraeferens DSM 3675
8 reactions and 14 genes.
The model file names no subsystems; reactions are grouped by the subsystem or pathway that their identifiers have in BiGG, VMH, KEGG or MetaCyc, so a group may be only a fragment of its pathway.

- 2 Fe3+ [extracellular space] + Ubiquinol [cytosol] → 2 Fe2+ [extracellular space] + 2 H+ [extracellular space] + Ubiquinone [cytosol]. Quinon:iron(III) oxidoreductase, no gene assigned.
- FADH2 + 2 NAD+ + Ferredoxin (reduced form 4:2) ⇌ FAD + 2 NADH + Ferredoxin (oxidized form 4:2) in the cytosol. NAD:FAD oxidoreductase, encoded by WP_029007779.1 and WP_029007780.1.
- 3 H+ [cytosol] + NADH [cytosol] + Ubiquinone [cytosol] → NAD+ [cytosol] + 2 H+ [extracellular space] + Ubiquinol [cytosol]. NADH dehydrogenase, encoded by WP_051340960.1 or WP_051341646.1.
- 4 H+ [cytosol] + 0.5 O2 [cytosol] + 2 Ferrocytochrome C [cytosol] → H2O [cytosol] + 2 H+ [periplasm] + 2 Ferricytochrome c [cytosol]. Cytochrome-c oxidase (2 protons translocated) periplasm (EC 1.9.3.1), no gene assigned.
- Ferrocytochrome c C42H53FeN8O6S2 + Ferricytochrome c ⇌ Ferricytochrome b + Ferrocytochrome C in the cytosol. Cytochrome b Cytochrome c electron transfer, encoded by WP_029009800.1.
- Menaquinol 8 [cytosol] + 2 Ferricytochrome b [cytosol] → Menaquinone 8 [cytosol] + 2 H+ [periplasm] + 2 Ferrocytochrome c C42H53FeN8O6S2 [cytosol]. Cytochrome b Menaquinone oxidoreductase, encoded by WP_029009183.1.
- 2 H+ [cytosol] + H2 [cytosol] + Menaquinone 8 [cytosol] → Menaquinol 8 [cytosol] + 2 H+ [extracellular space]. Hydrogenase (menaquinone8: 2 protons), encoded by (WP_029009764.1 and WP_029009767.1) or (WP_029009006.1 and WP_029009007.1 and WP_084536655.1).
- H+ [cytosol] + Menaquinol 8 [cytosol] + 2 Ferricytochrome c [cytosol] → Menaquinone 8 [cytosol] + 3 H+ [periplasm] + 2 Ferrocytochrome C [cytosol]. Menaquinone cytochrome oxidoreductase (periplasmic) 3 proton translocated / 2e-, encoded by WP_051340700.1 and WP_051341010.1 and WP_051341011.1.